Pathway: Nitrotoluene degradation - Thermincola carboxydiphila
KEGG pathway tjr00633
Organism: Thermincola carboxydiphila (Prokaryotes > Bacteria > Clostridia > Thermincola)
Derived from the reference map by orthology, which does not show that the pathway is active here.
Class: Metabolism > Xenobiotics biodegradation and metabolism

## Reactions
- 2,4-Diamino-6-nitrotoluene <=> 2,4-Diamino-6-hydroxylaminotoluene (R08034, EC 1.12.99.6, 1.2.7.4). Catalysed by anaerobic carbon-monoxide dehydrogenase iron sulfur subunit: TherJR_1938, TherJR_2960, TherJR_0713, TherJR_2508; anaerobic carbon-monoxide dehydrogenase catalytic subunit: TherJR_2144, TherJR_2959, TherJR_1937, TherJR_1157; hydrogenase large subunit: TherJR_0344, TherJR_2990; hydrogenase small subunit: TherJR_2991, TherJR_0764, TherJR_0343, TherJR_0257, TherJR_2989.
